Sucrose metabolism in Dorea longicatena

Class: Glycan biosynthesis. Proteins placed by automatic annotation (unreviewed entries).

Other members. Genes: DW265_06630 (A0A173V2S6), DW265_12435 (A0A414SRC4), DW265_10235 (A0A414ST41), DW265_01895 (A0A414T2G8)
